Organism: Triticum turgidum
Source: MapMan bin assignment (PLAZA 5.0)

Genes assigned to this bin (15):
TRITD3Av1G161840, TRITD3Av1G181860, TRITD3Bv1G140310, TRITD3Bv1G162600, TRITD5Av1G111170, TRITD5Bv1G092260, TRITD5Bv1G235510, TRITD6Av1G199400, TRITD6Av1G199460, TRITD6Av1G199490, TRITD6Bv1G194260, TRITD6Bv1G194380, TRITD6Bv1G194390, TRITD6Bv1G194400, TRITD7Av1G080380

MapMan bin: Cell wall organisation > hemicellulose > heteromannan > modification and degradation > endo-beta-1,4-mannanase
Identifier: 21.2.3.2.2
Parent bin: Cell wall organisation > hemicellulose > heteromannan > modification and degradation
